Pathway: Flagellar assembly - Bradyrhizobium lupini
KEGG pathway blup02040
Organism: Bradyrhizobium lupini (Prokaryotes > Bacteria > Alphaproteobacteria > Bradyrhizobium)
Derived from the reference map by orthology, which does not show that the pathway is active here.
Only part of this genome's gene assignments is listed here.
Class: Cellular Processes > Cell motility

Genes:
* flgB (AB3L03_30840): flagellar basal-body rod protein FlgB [K02387]
* flgC (AB3L03_30845): flagellar basal-body rod protein FlgC [K02388]
* AB3L03_24835: flagellar hook capping FlgD N-terminal domain-containing protein [K02389]
* flgF (AB3L03_30795): flagellar basal-body rod protein FlgF [K02391]
* flgG (AB3L03_30790): flagellar basal-body rod protein FlgG [K02392]
* flgH (AB3L03_30780): flagellar L-ring protein FlgH [K02393]
* flgJ (AB3L03_30745): peptidoglycan hydrolase FlgJ [K02395]
* flgK (AB3L03_30675): flagellar hook-associated protein 1 [K02396]
* flhA (AB3L03_10875): flagellar biosynthesis protein FlhA [K02400]
* flhB (AB3L03_30865): flagellar biosynthesis protein FlhB [K02401]
* AB3L03_30725: DUF1522 domain-containing protein [K02406]
* fliE (AB3L03_30850): flagellar hook-basal body complex protein FliE [K02408]
* fliG (AB3L03_24820): flagellar motor switch protein FliG [K02410]
* fliI (AB3L03_10910): flagellum-specific ATP synthase [K02412; EC 7.4.2.8]
* fliJ (AB3L03_10905): flagellar protein FliJ [K02413]
* fliL (AB3L03_30800): flagellar protein FliL [K02415]
* fliM (AB3L03_30805): flagellar motor switch protein FliM [K02416]
* fliQ (AB3L03_30855): flagellar biosynthesis protein FliQ [K02420]
* fliR (AB3L03_30860): flagellar biosynthesis protein FliR [K02421]
* rpoD (AB3L03_23350): RNA polymerase primary sigma factor [K03086]
* rpoN (AB3L03_17200): RNA polymerase sigma-54 factor [K03092]
